Limosilactobacillus fermentum z-6
=================================

Carbohydrate-active enzymes of this genome, by CAZy family (locus or protein name [GenBank protein]).
Taxonomy ID: 1613
Lineage: cellular organisms; Bacteria; Bacillati; Bacillota; Bacilli; Lactobacillales; Lactobacillaceae; Limosilactobacillus
Glycoside Hydrolases (GH) in 13 proteins; GlycosylTransferases (GT) in 23 proteins; Carbohydrate-Binding Modules (CBM) in 6 proteins

GH2 (1): ACHEXG_08220 [XJC58682.1]
GH3 (1): ACHEXG_07460 (fragment) [XJC60105.1]
GH13 (1): ACHEXG_00180 [XJC59145.1]
GH32 (1): ACHEXG_05240 [XJC60010.1]
GH36 (1): ACHEXG_06450 [XJC58381.1]
GH51 (1): ACHEXG_05185 (fragment) [XJC60004.1]
GH65 (1): ACHEXG_06905 [XJC58465.1]
GH73 (4): ACHEXG_04660 [XJC59919.1]; ACHEXG_05355 [XJC60032.1]; ACHEXG_04235 [XJC60071.1]; ACHEXG_03800 [XJC59779.1]
GH73+CBM50+CBM50+CBM50+CBM50+CBM50 (1): ACHEXG_06605 [XJC58411.1]
GT2 (7): ACHEXG_04185 [XJC59841.1]; ACHEXG_07285 [XJC58535.1]; ACHEXG_04190 [XJC59842.1]; ACHEXG_04215 [XJC59847.1]; ACHEXG_04205 [XJC59845.1]; ACHEXG_02855 (fragment) [XJC59610.1]; ACHEXG_07280 [XJC58534.1]
GT4 (6): ACHEXG_07035 [XJC58490.1]; ACHEXG_07255 (Cps2T) [XJC58530.1]; ACHEXG_04075 [XJC59820.1]; ACHEXG_04080 [XJC59821.1]; ACHEXG_07040 (Asp1) [XJC58491.1]; ACHEXG_07260 [XJC58531.1]
GT28 (1): ACHEXG_09955 (MurG) [XJC58991.1]
GT51 (2): ACHEXG_03725 [XJC59765.1]; ACHEXG_02925 [XJC59621.1]
GT111 (1): ACHEXG_04295 [XJC59859.1]
GT113 (1): ACHEXG_04195 [XJC59843.1]
GT119 (2): ACHEXG_09290 [XJC58883.1]; ACHEXG_10100 [XJC59020.1]
GT125 (2): ACHEXG_07290 [XJC58536.1]; ACHEXG_04290 [XJC59858.1]
GTnc (1): ACHEXG_07335 [XJC58544.1]
CBM34+GH13 (1): ACHEXG_10490 [XJC59088.1]
CBM50 (4): ACHEXG_03935 [XJC59806.1]; ACHEXG_09665 [XJC58957.1]; ACHEXG_09410 [XJC58906.1]; ACHEXG_08980 [XJC58829.1]